Pathway: Styrene degradation - Pseudomonas denitrificans (nom. rej.)
KEGG pathway pden00643
Organism: Pseudomonas denitrificans (nom. rej.) (Prokaryotes > Bacteria > other Gammaproteobacteria > Halopseudomonas)
Derived from the reference map by orthology, which does not show that the pathway is active here.
Class: Metabolism > Xenobiotics biodegradation and metabolism

## Reactions
- 4-Maleylacetoacetate <=> 4-Fumarylacetoacetate (R03181, EC 5.2.1.2). Catalysed by maleylacetoacetate isomerase: maiA (F1C79_14960).
- 4-Fumarylacetoacetate => Fumarate + Acetoacetate. Acetoacetate + Fumarate <=> 4-Fumarylacetoacetate + H2O (R01364, EC 3.7.1.2). Catalysed by fumarylacetoacetase: fahA (F1C79_08010).
- Acrylic acid => Propenoyl-CoA. Acetyl-CoA + Acrylic acid <=> Acetate + Propenoyl-CoA (R05509, EC 2.8.3.12). Catalysed by glutaconate CoA-transferase, subunit B: F1C79_04630.
- Acrylamide => Acrylic acid. Acrylic acid + Ammonia <=> Acrylamide + H2O (R05551, EC 3.5.1.4). Catalysed by amidase: F1C79_04810, F1C79_05820, F1C79_25475, F1C79_26240.
- Phenylacetaldehyde => Phenylacetic acid. Phenylacetaldehyde + NAD+ + H2O <=> Phenylacetic acid + NADH + H+ (R02536, EC 1.2.1.39). Catalysed by phenylacetaldehyde dehydrogenase: F1C79_04830, F1C79_08005.
- 2-Phenylacetamide => Phenylacetic acid. 2-Phenylacetamide + H2O <=> Phenylacetic acid + Ammonia (R02540, EC 3.5.1.4). Catalysed by amidase: F1C79_04810, F1C79_05820, F1C79_25475, F1C79_26240.
- Phenylacetonitrile => Phenylacetic acid. Phenylacetonitrile + 2 H2O <=> Phenylacetic acid + Ammonia (R07855, EC 3.5.5.1). Catalysed by nitrilase: F1C79_07280.

## Other genes on the map
- F1C79_04625: CoA transferase subunit
